Nutrient uptake > phosphorus assimilation > phosphate uptake
Sorghum bicolor, MapMan bin assignment (PLAZA 5.0)

Identifier: 25.3.2
Parent bin: Nutrient uptake > phosphorus assimilation
Child terms with annotated genes: Nutrient uptake > phosphorus assimilation > phosphate uptake > phosphate transporter (PHT1) (13); Nutrient uptake > phosphorus assimilation > phosphate uptake > phosphate transporter (PHO1) (3); Nutrient uptake > phosphorus assimilation > phosphate uptake > phosphate transporter trafficking factor (PHF1) (2)

Nutrient uptake > phosphorus assimilation > phosphate uptake > phosphate transporter (PHT1) (13):
LOC8067767 Sobic.001G513400 LOC8067762 LOC8085471 LOC8057927 LOC8058264 LOC110434043 LOC8071390 LOC8071389 LOC8078266 LOC8054833 LOC8085470 LOC8083438

Nutrient uptake > phosphorus assimilation > phosphate uptake > phosphate transporter (PHO1) (3):
- LOC8070461 (phosphate transporter PHO1-1)
- LOC8056420 (phosphate transporter PHO1-2)
- LOC8072930 (phosphate transporter PHO1-3)

Nutrient uptake > phosphorus assimilation > phosphate uptake > phosphate transporter trafficking factor (PHF1) (2):
LOC8075043 LOC8081238
